# Lipid metabolism > glycerolipid biosynthesis > phosphatidate > diacylglycerol kinase

Organism: Oryza alta
Source: MapMan bin assignment (PLAZA 5.0)

Genes assigned to this bin (18):
GWHGAZTO021181 GWHGAZTO067435 GWHGAZTO047395 GWHGAZTO031670 GWHGAZTO014222 GWHGAZTO045712 GWHGAZTO072788 GWHGAZTO093760 GWHGAZTO094064 GWHGAZTO057727 GWHGAZTO015581 GWHGAZTO024710 GWHGAZTO046916 GWHGAZTO065985 GWHGAZTO024711 GWHGAZTO005397 GWHGAZTO057728 GWHGAZTO074826

Identifier: 5.2.1.4
Parent bin: Lipid metabolism > glycerolipid biosynthesis > phosphatidate
